Organism: Canis lupus familiaris

Receptors in cell-cell communication lists:
1. ACVR1B: listed by ConnectomeDB2025; inferred from the human pair; PMID 12414726
2. ACVR1C: listed by ConnectomeDB2025; inferred from the human pair; PMID 16845371
3. ACVR2A: listed by ConnectomeDB2025; inferred from the human pair; PMID 12414726, 35643319
4. ACVR2B: listed by ConnectomeDB2025; inferred from the human pair; PMID 12414726
5. TGFBR1: listed by ConnectomeDB2025; inferred from the human pair; PMID 16845371

Ligand: GDF11